Selenocysteinyl-tRNA(Sec) biosynthesis in Cyprinus carpio carpio

Class: Aminoacyl-tRNA biosynthesis. Proteins placed by automatic annotation (unreviewed entries).

Sub-pathway: selenocysteinyl-tRNA(Sec) from L-seryl-tRNA(Sec) (archaeal/eukaryal route)
Step 2 of 2: O-phospho-L-seryl-tRNA(Sec):L-selenocysteinyl-tRNA synthase (EC 2.9.1.2). Genes: ENSCCRG00000048219.2 (A0A8C1FHI6), ENSCCRG00000045253.2 (A0A8C1HY47)
  O-phospho-L-seryl-tRNA(Sec) + selenophosphate + H2O = L-selenocysteinyl-tRNA(Sec) + 2 phosphate [RHEA:25041]
